Na+-translocating Fd:NADH oxidoreductase in Thiocapsa bogorovii BBS

Genome GCF_021228795.1 (Gammaproteobacteria); 6 of 6 orthologous groups present.

- RnfA, Na+-translocating ferredoxin:NAD+ oxidoreductase RNF, RnfA subunit (COG4657; EC 7.2.1.2): LT988_RS09700 (WP_007191813.1, 193 aa), LT988_RS11520 (WP_232410272.1, 191 aa), LT988_RS24090 (WP_232408044.1, 196 aa)
  2 reduced [2Fe-2S]-[ferredoxin] + Na(+)(in) + NAD(+) + H(+) = 2 oxidized [2Fe-2S]-[ferredoxin] + Na(+)(out) + NADH
- RnfB, Na+-translocating ferredoxin:NAD+ oxidoreductase RNF, RnfB subunit (COG2878; EC 7.2.1.2): LT988_RS09705 (WP_232409948.1, 190 aa), LT988_RS11515 (WP_232410271.1, 212 aa), LT988_RS24060 (WP_232408038.1, 288 aa)
  2 reduced [2Fe-2S]-[ferredoxin] + Na(+)(in) + NAD(+) + H(+) = 2 oxidized [2Fe-2S]-[ferredoxin] + Na(+)(out) + NADH
- RnfC, Na+-translocating ferredoxin:NAD+ oxidoreductase  RNF, RnfC subunit (COG4656; EC 7.2.1.2): LT988_RS09710 (WP_232409949.1, 532 aa), LT988_RS11510 (WP_232410270.1, 508 aa), LT988_RS24070 (WP_232408040.1, 448 aa)
  2 reduced [2Fe-2S]-[ferredoxin] + Na(+)(in) + NAD(+) + H(+) = 2 oxidized [2Fe-2S]-[ferredoxin] + Na(+)(out) + NADH
- RnfD, Na+-translocating ferredoxin:NAD+ oxidoreductase  RNF, RnfD subunit (COG4658; EC 7.2.1.2): LT988_RS09715 (WP_232409950.1, 348 aa), LT988_RS11505 (WP_232410269.1, 363 aa), LT988_RS24075 (WP_232408041.1, 349 aa)
  2 reduced [2Fe-2S]-[ferredoxin] + Na(+)(in) + NAD(+) + H(+) = 2 oxidized [2Fe-2S]-[ferredoxin] + Na(+)(out) + NADH
- RnfE, Na+-translocating ferredoxin:NAD+ oxidoreductase  RNF, RnfE subunit (COG4660; EC 7.2.1.2): LT988_RS09725 (WP_232409952.1, 240 aa), LT988_RS11495 (WP_232410267.1, 233 aa), LT988_RS24085 (WP_232408043.1, 220 aa)
  2 reduced [2Fe-2S]-[ferredoxin] + Na(+)(in) + NAD(+) + H(+) = 2 oxidized [2Fe-2S]-[ferredoxin] + Na(+)(out) + NADH
- RnfG, Na+-translocating ferredoxin:NAD+ oxidoreductase RNF, RnfG subunit (COG4659; EC 7.2.1.2): LT988_RS09720 (WP_232409951.1, 215 aa), LT988_RS11500 (WP_232410268.1, 226 aa), LT988_RS24080 (WP_232408042.1, 234 aa)
  2 reduced [2Fe-2S]-[ferredoxin] + Na(+)(in) + NAD(+) + H(+) = 2 oxidized [2Fe-2S]-[ferredoxin] + Na(+)(out) + NADH
